L-proline biosynthesis in Anaerobutyricum hallii

Class: Amino-acid biosynthesis. Proteins placed by automatic annotation (unreviewed entries).

Sub-pathway: L-glutamate 5-semialdehyde from L-glutamate
Step 1 of 2: glutamate 5-kinase (EC 2.7.2.11). Genes: proB (EHLA_1151, A0A285PQJ0), proB (DW833_04655, A0A414B7A8)
  L-glutamate + ATP = L-glutamyl 5-phosphate + ADP [RHEA:14877]
Step 2 of 2: glutamate-5-semialdehyde dehydrogenase (EC 1.2.1.41). Genes: proA (EHLA_1152, A0A285PQK4), proA (DW833_04660, A0A414B7B6)
  L-glutamate 5-semialdehyde + phosphate + NADP(+) = L-glutamyl 5-phosphate + NADPH + H(+) [RHEA:19541]

Sub-pathway: L-proline from L-glutamate 5-semialdehyde
Step 1 of 1: pyrroline-5-carboxylate reductase (EC 1.5.1.2). Genes: proC (DW833_13595, A0A173SJK0)
  L-proline + NAD(+) = (S)-1-pyrroline-5-carboxylate + NADH + 2 H(+) [RHEA:14105]
  L-proline + NADP(+) = (S)-1-pyrroline-5-carboxylate + NADPH + 2 H(+) [RHEA:14109]
Step 1 of 1: pyrroline-5-carboxylate reductase (EC 1.5.1.2). Genes: proC (EHLA_0137, A0A285PMV3)
  L-proline + NADP(+) = (S)-1-pyrroline-5-carboxylate + NADPH + 2 H(+) [RHEA:14109]
  L-proline + NAD(+) = (S)-1-pyrroline-5-carboxylate + NADH + 2 H(+) [RHEA:14105]
